Gluconeogenesis in Allochromatium vinosum DSM 180

Genome GCF_000025485.1 (Gammaproteobacteria); 4 of 6 orthologous groups present.

- PpsA, Phosphoenolpyruvate synthase/pyruvate phosphate dikinase (COG0574; EC 2.7.9.1;EC 2.7.9.2): ALVIN_RS04155 (WP_012970061.1, 791 aa), ALVIN_RS10495 (WP_012971299.1, 927 aa)
  pyruvate + phosphate + ATP = phosphoenolpyruvate + AMP + diphosphate + H(+); pyruvate + ATP + H2O = phosphoenolpyruvate + AMP + phosphate + 2 H(+)
- PckA, Phosphoenolpyruvate carboxykinase, ATP-dependent (COG1866; EC 4.1.1.49): ALVIN_RS05605 (WP_012970347.1, 533 aa)
  oxaloacetate + ATP = phosphoenolpyruvate + ADP + CO2
- Fbp, Fructose-1,6-bisphosphatase (COG0158; EC 3.1.3.11): ALVIN_RS03360 (WP_012969902.1, 337 aa)
  beta-D-fructose 1,6-bisphosphate + H2O = beta-D-fructose 6-phosphate + phosphate
- SuhB, Archaeal fructose-1,6-bisphosphatase (COG0483; EC 3.1.3.11): ALVIN_RS04265 (WP_012970083.1, 266 aa), ALVIN_RS04560 (WP_012970140.1, 270 aa)
  beta-D-fructose 1,6-bisphosphate + H2O = beta-D-fructose 6-phosphate + phosphate
Not found in this genome: PckG (COG1274), FbpC (COG3855)
